Organism: Cercocebus atys. Proteins placed by automatic annotation (unreviewed entries).

Sub-pathway: L-seryl-tRNA(Sec) from L-serine and tRNA(Sec)
Step 1 of 1: serine--tRNA ligase (EC 6.1.1.11). Genes: ENSCATG00000035464.1 (A0A2K5MF81)
  tRNA(Ser) + L-serine + ATP = L-seryl-tRNA(Ser) + AMP + diphosphate + H(+) [RHEA:12292]
  tRNA(Sec) + L-serine + ATP = L-seryl-tRNA(Sec) + AMP + diphosphate + H(+) [RHEA:42580]
Step 1 of 1: serine--tRNA ligase (EC 6.1.1.11). Genes: ENSCATG00000035464.1 (A0A2K5MF68), SARS1 (A0A2K5NTB5)
  tRNA(Sec) + L-serine + ATP = L-seryl-tRNA(Sec) + AMP + diphosphate + H(+) [RHEA:42580]
  tRNA(Ser) + L-serine + ATP = L-seryl-tRNA(Ser) + AMP + diphosphate + H(+) [RHEA:12292]

Sub-pathway: selenocysteinyl-tRNA(Sec) from L-seryl-tRNA(Sec) (archaeal/eukaryal route)
Step 2 of 2: O-phospho-L-seryl-tRNA(Sec):L-selenocysteinyl-tRNA synthase (EC 2.9.1.2). Genes: ENSCATG00000041245.1 (A0A2K5NHD4)
  O-phospho-L-seryl-tRNA(Sec) + selenophosphate + H2O = L-selenocysteinyl-tRNA(Sec) + 2 phosphate [RHEA:25041]

Not placed at a step:
Other members. Genes: ENSCATG00000035464.1 (A0A2K5MF75)

Pathway: selenocysteinyl-tRNA(Sec) biosynthesis (aminoacyl-trna biosynthesis) in Cercocebus atys.
